XMP biosynthesis via de novo pathway in Amphritea opalescens

Class: Purine metabolism. Proteins placed by automatic annotation (unreviewed entries).

Sub-pathway: XMP from IMP
Step 1 of 1: IMP dehydrogenase (EC 1.1.1.205). Genes: guaB (EH243_13645, A0A430KNR0)
  IMP + NAD(+) + H2O = XMP + NADH + H(+) [RHEA:11708]
